Organism: Olea europaea
Source: MapMan bin assignment (PLAZA 5.0)

Threonylcarbamoyl-AMP synthase (3):
Oeu059598.1 Oeu002864.1 Oeu005097.1

KEOPS/EKC threonylcarbamoyl-AMP synthase complex (5):
Oeu025576.2, Oeu037053.1, Oeu061601.1, Oeu010588.1, Oeu025750.1

Mitochondrial tRNA threonylcarbamoyl transferase (1):
Oeu055503.2

TRNA (1):
Oeu043515.2

MapMan bin: RNA processing > RNA modification > N6-threonylcarbamoylation
Identifier: 16.5.2
Parent bin: RNA processing > RNA modification
Child terms with annotated genes: RNA processing > RNA modification > N6-threonylcarbamoylation > threonylcarbamoyl-AMP synthase (SUA5) (3); RNA processing > RNA modification > N6-threonylcarbamoylation > KEOPS/EKC threonylcarbamoyl-AMP synthase complex (5); RNA processing > RNA modification > N6-threonylcarbamoylation > mitochondrial tRNA threonylcarbamoyl transferase (1); RNA processing > RNA modification > N6-threonylcarbamoylation > tRNA adenine-N6-methyltransferase (1)
